One subsystem of Path2Models BMID000000140887, a genome-scale metabolic model of Monosiga brevicollis MX1: 12 reactions and 11 genes.
The model assigns no subsystems; reactions are grouped by the KEGG pathway of their KEGG reaction, so a group may be only a fragment of its pathway. Arrows are two-way because the pipeline did not curate directions.

1. Cytochrome c apocytochrome-c-lyase, EC 4.4.1.17
   holocytochrome c ⇌ heme b + Apocytochrome c  (intracellular)
   Genes: MONBRDRAFT_27974 or MONBRDRAFT_38782

2. protoheme IX farnesyltransferase, EC 2.5.1.-
   H2O + heme b + Farnesyl diphosphate ⇌ diphosphate(3-) + ferroheme o  (intracellular)
   Genes: MONBRDRAFT_16299

3. R07412
   ferroheme o ⇌ heme a  (intracellular)
   Genes: MONBRDRAFT_14857

4. L-glutamate:tRNA(Glu) ligase (AMP-forming), EC 6.1.1.17, 6.1.1.24
   ATP + L-glutamate + tRNA(Glu) ⇌ diphosphate(3-) + AMP + L-glutamyl-tRNA(Glu)  (intracellular)
   Genes: MONBRDRAFT_17829 or MONBRDRAFT_31356

5. protoporphyrinogen-IX:oxygen oxidoreductase, EC 1.3.3.4
   3 hydrogen peroxide + Protoporphyrin ⇌ protoporphyrinogen(2-) + 3 dioxygen  (intracellular)
   Genes: MONBRDRAFT_11214

6. Coproporphyrinogen:oxygen oxidoreductase(decarboxylating), EC 1.3.3.3
   2 H(+) + dioxygen + coproporphyrinogen III(4-) ⇌ 2 CO(2) + 2 H2O + protoporphyrinogen(2-)  (intracellular)
   Genes: MONBRDRAFT_28565

7. coproporphyrinogen-III:S-adenosyl-L-methionine oxidoreductase(decarboxylating), EC 1.3.99.22
   2 CO(2) + 2 5'-deoxyadenosine + protoporphyrinogen(2-) + 2 L-methionine zwitterion ⇌ 2 S-adenosyl-L-methionine + coproporphyrinogen III(4-)  (intracellular)
   Genes: MONBRDRAFT_28565

8. S-adenosyl-L-methionine:uroporphyrin-III C-methyltransferase, EC 2.1.1.107
   H(+) + 2 S-adenosyl-L-homocysteine + dihydrosirohydrochlorin ⇌ 2 S-adenosyl-L-methionine + uroporphyrinogen III(8-)  (intracellular)
   Genes: MONBRDRAFT_8192

9. protoporphyrinogen IX:menaquinone oxidoreductase, EC 1.3.5.3
   Protoporphyrin + 3 Menaquinol ⇌ protoporphyrinogen(2-) + 3 Menaquinone  (intracellular)
   Genes: MONBRDRAFT_11214

10. 5-aminolevulinate hydro-lyase (adding 5-aminolevulinate and cyclizing; porphobilinogen-forming), EC 4.2.1.24
   H(+) + 2 H2O + porphobilinogen(1-) ⇌ 2 5-aminolevulinate  (intracellular)
   Genes: MONBRDRAFT_26688

11. ATP:cob(I)yrinic acid-a,c-diamide Cobeta-adenosyltransferase, EC 2.5.1.17
   H(+) + ATP + Cob(I)yrinate a,c diamide ⇌ adenosylcob(III)yrinate a,c-diamide + triphosphate(4-)  (intracellular)
   Genes: MONBRDRAFT_38259

12. ATP:cobinamide Cobeta-adenosyltransferase, EC 2.5.1.17
   H(+) + cob(I)inamide + ATP ⇌ triphosphate(4-) + adenosylcobinamide  (intracellular)
   Genes: MONBRDRAFT_38259

Genes: MONBRDRAFT_28565, MONBRDRAFT_27974, MONBRDRAFT_38782, MONBRDRAFT_16299, MONBRDRAFT_11214, MONBRDRAFT_8192, MONBRDRAFT_26688, MONBRDRAFT_17829, MONBRDRAFT_31356, MONBRDRAFT_38259, MONBRDRAFT_14857

Subsystem: Porphyrin and chlorophyll metabolism